Organism: Pseudomonas prosekii. Proteins placed by automatic annotation (unreviewed entries).

Sub-pathway: CoA from (R)-pantothenate
Step 1 of 5: pantothenate kinase (EC 2.7.1.33). Genes: coaX (CS078_04650, A0A3L8CZP5)
  (R)-pantothenate + ATP = (R)-4'-phosphopantothenate + ADP + H(+) [RHEA:16373]
Step 3 of 5: phosphopantothenoylcysteine decarboxylase (EC 4.1.1.36); phosphopantothenate--cysteine ligase (CTP) (EC 6.3.2.5). Genes: coaBC (CS078_01580, A0A1H1WS93)
  N-[(R)-4-phosphopantothenoyl]-L-cysteine + H(+) = (R)-4'-phosphopantetheine + CO2 [RHEA:16793]
  (R)-4'-phosphopantothenate + L-cysteine + CTP = N-[(R)-4-phosphopantothenoyl]-L-cysteine + CMP + diphosphate + H(+) [RHEA:19397]
Step 4 of 5: pantetheine-phosphate adenylyltransferase (EC 2.7.7.3). Genes: coaD (CS078_02590, A0A1H1XAZ3)
  (R)-4'-phosphopantetheine + ATP + H(+) = 3'-dephospho-CoA + diphosphate [RHEA:19801]
Step 5 of 5: dephospho-CoA kinase (EC 2.7.1.24). Genes: coaE (CS078_17855, A0A3L8CLY6)
  3'-dephospho-CoA + ATP = ADP + CoA + H(+) [RHEA:18245]

Pathway: coenzyme A biosynthesis (cofactor biosynthesis) in Pseudomonas prosekii.
